Organism: Beta vulgaris
Source: MapMan bin assignment (PLAZA 5.0)

Genes assigned to this bin (1):
- EL10Ac6g13801

MapMan bin: Chromatin organisation > organelle machinery > plastid nucleoid-associated activities > regulatory protein (TCP34)
Identifier: 12.6.2.2
Parent bin: Chromatin organisation > organelle machinery > plastid nucleoid-associated activities
